Fe-Mo cofactor biosynthesis in Chromobacterium violaceum ATCC 12472

Class: Cofactor biosynthesis. Proteins placed by automatic annotation (unreviewed entries).

Other members. Genes: CV_0072 (Q7P1Z0)
